Solute transport > carrier-mediated transport > ZIP family > metal cation transporter (ZIP)
Cardamine hirsuta, MapMan bin assignment (PLAZA 5.0)

Identifier: 24.2.11.1
Parent bin: Solute transport > carrier-mediated transport > ZIP family

Genes assigned to this bin (18):
CARHR177500, CARHR146360, CARHR051990, CARHR241030, CARHR226510, CARHR087270, CARHR030740, CARHR004790, CARHR087280, CARHR126070, CARHR177490, CARHR275930, CARHR146350, CARHR011180, CARHR123380, CARHR226500, CARHR285890, CARHR045620
